Pathway: Spliceosome - Folsomia candida
KEGG pathway fcd03040
Organism: Folsomia candida (Eukaryotes > Animals > other Arthropods > Springtails)
Projected from a reference pathway through KEGG orthologs, so not all of it need apply to this organism.
Class: Genetic Information Processing > Transcription

After transcription, eukaryotic mRNA precursors contain protein-coding exons and noncoding introns. In the following splicing, introns are excised and exons are joined by a macromolecular complex, the spliceosome. The standard spliceosome is made up of five small nuclear ribonucleoproteins (snRNPs), U1, U2, U4, U5, and U6 snRNPs, and several spliceosome-associated proteins (SAPs). Spliceosomes are not a simple stable complex, but a dynamic family of particles that assemble on the mRNA precursor and help fold it into a conformation that allows transesterification to proceed. Various spliceosome forms (e.g. A-, B- and C-complexes) have been identified.

Genes:
* 110849490: heat shock protein 68-like [K03283]
* 110853053: heat shock protein 68-like [K03283]
* 110853603: heat shock 70 kDa protein-like [K03283]
* 110853791: heat shock protein 68-like [K03283]
* 110855136: heat shock 70 kDa protein homolog [K03283]
* 110857107: heat shock 70 kDa protein cognate 4-like [K03283]
* Hsc70-4 (110858637): heat shock 70 kDa protein cognate 4 [K03283]
* 110861692: ribosome-associated molecular chaperone sks2-like [K03283]
* Bx42 (110843811): SNW domain-containing protein 1 [K06063]
* cyp33 (110848040): peptidyl-prolyl cis-trans isomerase E-like [K09564; EC 5.2.1.8]
* 110851787: peptidyl-prolyl cis-trans isomerase H-like [K09567; EC 5.2.1.8]
* Prp19 (110850093): pre-mRNA-processing factor 19-like [K10599; EC 2.3.2.27]
* SmB (110863224): small nuclear ribonucleoprotein B and B' [K11086]
* SmD1 (110855814): small nuclear ribonucleoprotein D1 [K11087]
* SmD3 (110842579): small nuclear ribonucleoprotein D3 [K11088]
* 110861516: U2 small nuclear ribonucleoprotein A' [K11092]
* snRNP-U1-70K (110842679): U1 small nuclear ribonucleoprotein 70kDa [K11093]
* snRNP-U1-C (110859926): U1 small nuclear ribonucleoprotein C [K11095]
* SmD2 (110859226): small nuclear ribonucleoprotein D2 [K11096]
* SmE (110857962): small nuclear ribonucleoprotein E [K11097]
* SNRPG (110848023): small nuclear ribonucleoprotein G [K11099]
* 110843034: U4/U6.U5 tri-snRNP-associated protein 1-like [K11984]
* 110846034: U6 snRNA-associated Sm-like protein LSm2 [K12621]
* LSm3 (110853948): U6 snRNA-associated Sm-like protein LSm3 [K12622]
* 110859820: U6 snRNA-associated Sm-like protein LSm4 [K12623]
* 110858502: U6 snRNA-associated Sm-like protein LSm5 [K12624]
* 110852389: U6 snRNA-associated Sm-like protein LSm6 [K12625]
* 110860965: U6 snRNA-associated Sm-like protein LSm7 [K12626]
* 110862722: U6 snRNA-associated Sm-like protein LSm8 [K12627]
* U4-U6-60K (110856719): U4/U6 small nuclear ribonucleoprotein PRP4 [K12662]
* Cypl (110850596): peptidyl-prolyl cis-trans isomerase-like 1 [K12733; EC 5.2.1.8]
* 110848068: heterogeneous nuclear ribonucleoprotein A1/A3 [K12741]
* Prp5 (110848595): probable ATP-dependent RNA helicase DDX46 [K12811; EC 5.6.2.7]
* Hel25E (110854389): ATP-dependent RNA helicase WM6-like [K12812; EC 5.6.2.7]
* l(2)37Cb (110845476): putative pre-mRNA-splicing factor ATP-dependent RNA helicase DHX16 [K12813; EC 5.6.2.6]
* l(1)G0007 (110845468): pre-mRNA-splicing factor ATP-dependent RNA helicase PRP16-like [K12815; EC 5.6.2.6]
* 110859762: pre-mRNA-processing factor 17 [K12816]
* Prp18 (110853717): pre-mRNA-splicing factor 18 [K12817]
* pea (110841712): ATP-dependent RNA helicase DHX8-like [K12818; EC 5.6.2.6]
* 110841790: ATP-dependent RNA helicase DHX8-like [K12818; EC 5.6.2.6]
* 110841850: ATP-dependent RNA helicase DHX8-like [K12818; EC 5.6.2.6]
* 110845722: uncharacterized protein LOC110845722 [K12818; EC 5.6.2.6]
* Slu7 (110848225): pre-mRNA-processing factor SLU7 [K12819]
* Dhx15 (110846367): putative pre-mRNA-splicing factor ATP-dependent RNA helicase PRP1 [K12820; EC 5.6.2.6]
* Prp40 (110846521): pre-mRNA-processing factor 40 [K12821]
* 110843634: RNA-binding protein 25 [K12822]
* 110846111: probable ATP-dependent RNA helicase DDX5 isoform X1 [K12823; EC 5.6.2.7]
* 110851556: ATP-dependent RNA helicase dbp2-like [K12823; EC 5.6.2.7]
* 110842494: transcription elongation regulator 1 [K12824]
* Sf3a1 (110848822): splicing factor 3A subunit 1 [K12825]
* Sf3a2 (110844065): splicing factor 3A subunit 2 [K12826]
* noi (110853539): splicing factor 3A subunit 3 [K12827]
* Sf3b1 (110845481): splicing factor 3B subunit 1-like isoform X1 [K12828]
* Sf3b2 (110842766): splicing factor 3B subunit 2 [K12829]
* Sf3b3 (110842380): splicing factor 3B subunit 3-like [K12830]
* Spx (110847854): splicing factor 3B subunit 4 [K12831]
* Sf3b6 (110845526): pre-mRNA branch site protein p14 [K12833]
* 110847632: ATP-dependent RNA helicase DDX42-like [K12835; EC 5.6.2.7]
* U2af38 (110846960): splicing factor U2AF 35 kDa subunit [K12836]
* U2af50 (110858474): splicing factor U2AF 65 kDa subunit [K12837]
* hfp (110843042): poly(U)-binding-splicing factor PUF60 [K12838]
* 110846124: survival of motor neuron-related-splicing factor 30 [K12839]
* Spf45 (110848381): splicing factor 45 [K12840]
* 110860584: calcium homeostasis endoplasmic reticulum protein [K12841]
* 110845746: U2-associated protein SR140 [K12842]
* Prp3 (110853695): U4/U6 small nuclear ribonucleoprotein PRP3 [K12843]
* Prp31 (110848573): U4/U6 small nuclear ribonucleoprotein PRP31 [K12844]
* hoip (110842222): U4/U6 small nuclear ribonucleoprotein SNU13 [K12845]
* ytr (110844197): U4/U6.U5 tri-snRNP-associated protein 3 [K12846]
* Usp39 (110846258): U4/U6.U5 tri-snRNP-associated protein 2 [K12847]
* Prp38 (110841742): pre-mRNA-splicing factor 38A [K12849]
* 110844825: pre-mRNA-splicing factor 38B [K12850]
* 110846594: 116 kDa U5 small nuclear ribonucleoprotein component [K12852]
* Prp6 (110845439): pre-mRNA-processing factor 6 [K12855]
* Prp8 (110842429): pre-mRNA-processing factor 8 [K12856]
* 110848211: Prp8 binding protein [K12857]
* 110843929: probable ATP-dependent RNA helicase DDX23 [K12858; EC 5.6.2.7]
* Dim1 (110853978): U5 snRNP protein, DIM1 family [K12859]
* Cdc5 (110847738): cell division cycle 5-like protein [K12860]
* BCAS2 (110849349): pre-mRNA-splicing factor SPF27-like [K12861]
* Tango4 (110846100): pleiotropic regulator 1-like [K12862]
* c12.1 (110851757): protein CWC15 [K12863]
* 110844298: beta-catenin-like protein 1 [K12864]
* PQBP1 (110843973): polyglutamine-binding protein 1 [K12865]
* 110847185: WW domain-binding protein 11-like [K12866]
* fand (110845702): pre-mRNA-splicing factor SYF1 [K12867]
* 110846047: pre-mRNA-splicing factor SYF2 [K12868]
* crn (110851671): crooked neck-like protein 1 [K12869]
* 110852220: pre-mRNA-splicing factor ISY1 [K12870]
* 110862540: coiled-coil domain-containing protein 12 [K12871]
* 110849709: pre-mRNA-splicing factor RBM22/SLT11 [K12872]
* l(1)10Bb (110848766): bud site selection protein 31 [K12873]
* 110843765: intron-binding protein aquarius [K12874]
* 110856682: RNA-binding protein 8A [K12876]
* mago (110844133): protein mago nashi [K12877]
* Hpr1 (110850730): THO complex subunit 1 [K12878]
* tho2 (110851278): THO complex subunit 2 [K12879]
* tex (110842124): THO complex subunit 3 [K12880]
* 110843793: THO complex subunit 4 [K12881]
* Cbp80 (110842483): nuclear cap-binding protein subunit 1 [K12882]
* Cbp20 (110853670): nuclear cap-binding protein subunit 2 [K12883]
* SC35 (110844049): serine/arginine-rich splicing factor 2/8 [K12891]
* B52 (110851985): serine/arginine-rich splicing factor 4/5/6 [K12893]
* 110845982: transformer-2 protein homolog alpha-like isoform X1 [K12897]
* 110848577: uncharacterized protein LOC110848577 [K12900]
* 110842767: eukaryotic initiation factor 4A-III [K13025; EC 5.6.2.7]
* 110861051: eukaryotic initiation factor 4A-III-like [K13025; EC 5.6.2.7]
* 110845738: splicing factor 1 [K13095]
* caz (110849539): RNA-binding protein FUS [K13098]
* 110848216: G patch domain and KOW motifs-containing protein [K13101]
* 110853906: pre-mRNA-splicing factor CWC26 [K13106]
* 110843694: RNA-binding motif protein, X-linked 2 [K13107]
* 110853902: smad nuclear-interacting protein 1 [K13108]
* 110848541: THO complex subunit 5 homolog [K13174]
* 110855908: THO complex subunit 5 homolog isoform X1 [K13174]
* thoc7 (110852232): THO complex subunit 7 [K13176]
* 110857639: protein CASC3 [K14323]
* 110862940: pre-mRNA-splicing factor CWC25 [K28450]
* 110842574: splicing factor YJU2 [K28527]
